Protoheme biosynthesis in Klenkia brasiliensis

Class: Porphyrin-containing compound metabolism. Proteins placed by automatic annotation (unreviewed entries).

Member: coproporphyrinogen III oxidase (coproporphyrin-forming) (EC 1.3.3.15). Genes: SAMN05660324_2303 (A0A1G7T4M0)
  coproporphyrinogen III + 3 O2 = coproporphyrin III + 3 H2O2 [RHEA:43436]
Member: coproporphyrin ferrochelatase (EC 4.99.1.9). Genes: cpfC (SAMN05660324_2200, A0A1G7SWI5)
  Fe-coproporphyrin III + 2 H(+) = coproporphyrin III + Fe(2+) [RHEA:49572]
